Cobalamin transport and metabolism - Stakelama tenebrarum
KEGG pathway spzr04980
Organism: Stakelama tenebrarum (Prokaryotes > Bacteria > Alphaproteobacteria > Stakelama)
Genes are placed on KEGG's reference pathway by orthology. The organism may not use every step.
Class: Organismal Systems > Digestive system

Interactions and regulation (reference wiring, genes placed by orthology)
- Key: -> activation, -| inhibition, => induced expression, =| repressed expression, --- binding, -+- dissociation, ..> indirect effect, -/- lost interaction, ... state change.
- G5C33_18955 [MMAB] -> Cob(II)alamin (binding/association)
- Cobamide coenzyme -> scpA

Genes
- G5C33_18955: cob(I)yrinic acid a,c-diamide adenosyltransferase [K00798; EC 2.5.1.17]
- scpA (G5C33_10685): methylmalonyl-CoA mutase [K01847; EC 5.4.99.2]
- G5C33_04320: 5-methyltetrahydrofolate--homocysteine methyltransferase [K00548; EC 2.1.1.13]
- metH (G5C33_04325): methionine synthase [K00548; EC 2.1.1.13]
